Organism: Cyclopterus lumpus. Proteins placed by automatic annotation (unreviewed entries).

Member: tRNA carboxymethyluridine synthase (EC 2.3.1.311). Genes: elp3 (A0A8C3AIM7)
  uridine(34) in tRNA + acetyl-CoA + S-adenosyl-L-methionine + H2O = 5-(carboxymethyl)uridine(34) in tRNA + 5'-deoxyadenosine + L-methionine + CoA + 2 H(+) [RHEA:61020]
Other members. Genes: ENSCLMG00005003205.1 (A0A8C2WLV4), elp1 (A0A8C2WNK0), elp6 (A0A8C2X6U8), CTU1 (A0A8C2XPB4), CTU2 (A0A8C3A2E9), elp5 (A0A8C3A7H6), ENSCLMG00005020769.1 (A0A8C3AMH6), URM1 (A0A8C3G4H4)

Pathway: 5-methoxycarbonylmethyl-2-thiouridine-tRNA biosynthesis (trna modification) in Cyclopterus lumpus.
